IMP biosynthesis via de novo pathway in Enterovibrio norvegicus FF-454

Class: Purine metabolism. Proteins placed by automatic annotation (unreviewed entries).

Sub-pathway: IMP from 5-formamido-1-(5-phospho-D-ribosyl)imidazole-4-carboxamide
Step 1 of 1: IMP cyclohydrolase (EC 3.5.4.10); phosphoribosylaminoimidazolecarboxamide formyltransferase (EC 2.1.2.3). Genes: purH (A1OK_05995, A0A1E5CEV7)
  IMP + H2O = 5-formamido-1-(5-phospho-D-ribosyl)imidazole-4-carboxamide [RHEA:18445]
  (6R)-10-formyltetrahydrofolate + 5-amino-1-(5-phospho-beta-D-ribosyl)imidazole-4-carboxamide = 5-formamido-1-(5-phospho-D-ribosyl)imidazole-4-carboxamide + (6S)-5,6,7,8-tetrahydrofolate [RHEA:22192]

Sub-pathway: N(1)-(5-phospho-D-ribosyl)glycinamide from 5-phospho-alpha-D-ribose 1-diphosphate
Step 1 of 2: amidophosphoribosyltransferase (EC 2.4.2.14). Genes: purF (A1OK_22000, A0A1E5C6H7)
  5-phospho-beta-D-ribosylamine + L-glutamate + diphosphate = 5-phospho-alpha-D-ribose 1-diphosphate + L-glutamine + H2O [RHEA:14905]
Step 2 of 2: phosphoribosylamine--glycine ligase (EC 6.3.4.13). Genes: purD (A1OK_05990, A0A1E5CG11)
  5-phospho-beta-D-ribosylamine + glycine + ATP = N(1)-(5-phospho-beta-D-ribosyl)glycinamide + ADP + phosphate + H(+) [RHEA:17453]

Sub-pathway: N(2)-formyl-N(1)-(5-phospho-D-ribosyl)glycinamide from N(1)-(5-phospho-D-ribosyl)glycinamide (10-formyl THF route)
Step 1 of 1: phosphoribosylglycinamide formyltransferase 1 (EC 2.1.2.2). Genes: purN (A1OK_21280, A0A1E5C643)
  N(1)-(5-phospho-beta-D-ribosyl)glycinamide + (6R)-10-formyltetrahydrofolate = N(2)-formyl-N(1)-(5-phospho-beta-D-ribosyl)glycinamide + (6S)-5,6,7,8-tetrahydrofolate + H(+) [RHEA:15053]

Sub-pathway: N(2)-formyl-N(1)-(5-phospho-D-ribosyl)glycinamide from N(1)-(5-phospho-D-ribosyl)glycinamide (formate route)
Step 1 of 1: phosphoribosylglycinamide formyltransferase 2 (EC 6.3.1.21). Genes: purT (A1OK_16220, A0A1E5BY41)
  N(1)-(5-phospho-beta-D-ribosyl)glycinamide + formate + ATP = N(2)-formyl-N(1)-(5-phospho-beta-D-ribosyl)glycinamide + ADP + phosphate + H(+) [RHEA:24829]

Sub-pathway: 5-amino-1-(5-phospho-D-ribosyl)imidazole from N(2)-formyl-N(1)-(5-phospho-D-ribosyl)glycinamide
Step 1 of 2: phosphoribosylformylglycinamidine synthase (EC 6.3.5.3). Genes: purL (A1OK_13130, A0A1E5C2Y9)
  N(2)-formyl-N(1)-(5-phospho-beta-D-ribosyl)glycinamide + L-glutamine + ATP + H2O = 2-formamido-N(1)-(5-O-phospho-beta-D-ribosyl)acetamidine + L-glutamate + ADP + phosphate + H(+) [RHEA:17129]
Step 2 of 2: phosphoribosylformylglycinamidine cyclo-ligase (EC 6.3.3.1). Genes: purM (A1OK_21285, A0A1E5C622)
  2-formamido-N(1)-(5-O-phospho-beta-D-ribosyl)acetamidine + ATP = 5-amino-1-(5-phospho-beta-D-ribosyl)imidazole + ADP + phosphate + H(+) [RHEA:23032]

Sub-pathway: 5-amino-1-(5-phospho-D-ribosyl)imidazole-4-carboxylate from 5-amino-1-(5-phospho-D-ribosyl)imidazole (N5-CAIR route)
Step 1 of 2: 5-(carboxyamino)imidazole ribonucleotide synthase (EC 6.3.4.18). Genes: purK (A1OK_13885, A0A1E5C247)
  5-amino-1-(5-phospho-beta-D-ribosyl)imidazole + hydrogencarbonate + ATP = 5-carboxyamino-1-(5-phospho-D-ribosyl)imidazole + ADP + phosphate + 2 H(+) [RHEA:19317]
Step 2 of 2: 5-(carboxyamino)imidazole ribonucleotide mutase (EC 5.4.99.18). Genes: purE (A1OK_13890, A0A1E5C246)
  5-carboxyamino-1-(5-phospho-D-ribosyl)imidazole + H(+) = 5-amino-1-(5-phospho-D-ribosyl)imidazole-4-carboxylate [RHEA:13193]

Sub-pathway: 5-amino-1-(5-phospho-D-ribosyl)imidazole-4-carboxamide from 5-amino-1-(5-phospho-D-ribosyl)imidazole-4-carboxylate
Step 1 of 2: phosphoribosylaminoimidazolesuccinocarboxamide synthase (EC 6.3.2.6). Genes: purC (A1OK_21355, A0A1E5C629)
  5-amino-1-(5-phospho-D-ribosyl)imidazole-4-carboxylate + L-aspartate + ATP = (2S)-2-[5-amino-1-(5-phospho-beta-D-ribosyl)imidazole-4-carboxamido]succinate + ADP + phosphate + 2 H(+) [RHEA:22628]
Step 2 of 2: adenylosuccinate lyase (EC 4.3.2.2). Genes: A1OK_13290 (A0A1E5C2P4)
  (2S)-2-[5-amino-1-(5-phospho-beta-D-ribosyl)imidazole-4-carboxamido]succinate = 5-amino-1-(5-phospho-beta-D-ribosyl)imidazole-4-carboxamide + fumarate [RHEA:23920]
  N(6)-(1,2-dicarboxyethyl)-AMP = fumarate + AMP [RHEA:16853]

Sub-pathway: formate from 10-formyl-5,6,7,8-tetrahydrofolate
Step 1 of 1: formyltetrahydrofolate deformylase (EC 3.5.1.10). Genes: purU (A1OK_15625, A0A1E5BYV3), purU (A1OK_02385, A0A1E5C034)
  (6R)-10-formyltetrahydrofolate + H2O = (6S)-5,6,7,8-tetrahydrofolate + formate + H(+) [RHEA:19833]
